Organism: Tripterygium wilfordii
Source: MapMan bin assignment (PLAZA 5.0)

Genes assigned to this bin (2):
- TWI53G1267
- TWI77G0839

MapMan bin: Cytoskeleton organisation > microfilament network > actin polymerisation > SCAR/WAVE ARP2/3-activating complex > component BRK1
Identifier: 20.2.2.2.3
Parent bin: Cytoskeleton organisation > microfilament network > actin polymerisation > SCAR/WAVE ARP2/3-activating complex
